Phosphatidylglycerol biosynthesis in Antarcticimicrobium luteum

Class: Phospholipid metabolism. Proteins placed by automatic annotation (unreviewed entries).

Sub-pathway: phosphatidylglycerol from CDP-diacylglycerol
Step 2 of 2: phosphatidylglycerophosphatase (EC 3.1.3.27). Genes: E1832_13945 (A0A4R5UZY8)
  a 1,2-diacyl-sn-glycero-3-phospho-(1'-sn-glycero-3'-phosphate) + H2O = a 1,2-diacyl-sn-glycero-3-phospho-(1'-sn-glycerol) + phosphate [RHEA:33751]
